Organism: Rhizoctonia solani 123E. Proteins placed by automatic annotation (unreviewed entries).

Other members. Genes: V565_021900 (A0A074SW47)

Pathway: 7,8-dihydroneopterin triphosphate biosynthesis (cofactor biosynthesis) in Rhizoctonia solani 123E.
